Organism: Mus musculus (translated from human by orthology)

Regulation collected from pathway and interaction resources:
- Src (Proto-oncogene tyrosine-protein kinase Src) activates [this gene product] [PhosphoSite, SIGNOR; PMID 25501895]
- Signalling regulators without a cited paper, each inhibits [this gene product]: Zeb1 [Wang]
- Zeb1 (Zinc finger E-box-binding homeobox 1) represses transcription of [this gene product] [ARACNe-GTEx, ExTRI, NTNU.Curated, ORegAnno, ReMap, TRRUST, DoRothEA confidence A; PMID 17391671]
- Phosphorylation at Tyr195 by Src [PhosphoSite, SIGNOR; PMID 25501895]
- Binding partners, no direction known: Dsc3 [HPRD, Lit-BM-17; PMID 12707304]; Dsg1a [HPRD, Lit-BM-17; PMID 12707304]; Dsg1b [HPRD, Lit-BM-17; PMID 12707304]; Dsg1c [HPRD, Lit-BM-17; PMID 12707304]; Dsg2 [HPRD, Lit-BM-17; PMID 12707304]; Dsg3 [HPRD, Lit-BM-17; PMID 12707304]

Target: Pkp3
Identifier: Q9QY23
Protein name: Plakophilin-3